Organism: Cercospora zeae-maydis SCOH1-5. Proteins placed by automatic annotation (unreviewed entries).

Member: UDP-N-acetylglucosamine--dolichyl-phosphate N-acetylglucosaminephosphotransferase (EC 2.7.8.15). Genes: CERZMDRAFT_63734 (A0A6A6FVW7)
  a di-trans,poly-cis-dolichyl phosphate + UDP-N-acetyl-alpha-D-glucosamine = an N-acetyl-alpha-D-glucosaminyl-diphospho-di-trans,poly-cis-dolichol + UMP [RHEA:13289]
Member: dolichyldiphosphatase (EC 3.6.1.43). Genes: CERZMDRAFT_50398 (A0A6A6F636)
  a di-trans,poly-cis-dolichyl diphosphate + H2O = a di-trans,poly-cis-dolichyl phosphate + phosphate + H(+) [RHEA:14385]
Member: dolichyl-phosphate-mannose--protein mannosyltransferase (EC 2.4.1.109). Genes: CERZMDRAFT_66571 (A0A6A6FMJ8)
  a di-trans,poly-cis-dolichyl beta-D-mannosyl phosphate + L-seryl-[protein] = 3-O-(alpha-D-mannosyl)-L-seryl-[protein] + a di-trans,poly-cis-dolichyl phosphate + H(+) [RHEA:17377]
  a di-trans,poly-cis-dolichyl beta-D-mannosyl phosphate + L-threonyl-[protein] = 3-O-(alpha-D-mannosyl)-L-threonyl-[protein] + a di-trans,poly-cis-dolichyl phosphate + H(+) [RHEA:53396]
Member: dolichyl-phosphate beta-D-mannosyltransferase (EC 2.4.1.83). Genes: CERZMDRAFT_60520 (A0A6A6FB38)
  a di-trans,poly-cis-dolichyl phosphate + GDP-alpha-D-mannose = a di-trans,poly-cis-dolichyl beta-D-mannosyl phosphate + GDP [RHEA:21184]
Member: dolichyl-diphosphooligosaccharide--protein glycotransferase (EC 2.4.99.18). Genes: CERZMDRAFT_68001 (A0A6A6FGI0)
  a di-trans,poly-cis-dolichyl diphosphooligosaccharide + L-asparaginyl-[protein] = N(4)-(oligosaccharide-(1->4)-N-acetyl-beta-D-glucosaminyl-(1->4)-N-acetyl-beta-D-glucosaminyl)-L-asparaginyl-[protein] + a di-trans,poly-cis-dolichyl diphosphate + H(+) [RHEA:22980]
Member: GDP-Man:Man1GlcNAc2-PP-dolichol alpha-1,3-mannosyltransferase (EC 2.4.1.132); GDP-Man:Man2GlcNAc2-PP-dolichol alpha-1,6-mannosyltransferase (EC 2.4.1.257). Genes: CERZMDRAFT_33063 (A0A6A6FUN2)
  a beta-D-Man-(1->4)-beta-D-GlcNAc-(1->4)-alpha-D-GlcNAc-diphospho-di-trans,poly-cis-dolichol + GDP-alpha-D-mannose = an alpha-D-Man-(1->3)-beta-D-Man-(1->4)-beta-D-GlcNAc-(1->4)-alpha-D-GlcNAc-diphospho-di-trans,poly-cis-dolichol + GDP + H(+) [RHEA:29515]
  an alpha-D-Man-(1->3)-beta-D-Man-(1->4)-beta-D-GlcNAc-(1->4)-alpha-D-GlcNAc-diphospho-di-trans,poly-cis-dolichol + GDP-alpha-D-mannose = an alpha-D-Man-(1->3)-[alpha-D-Man-(1->6)]-beta-D-Man-(1->4)-beta-D-GlcNAc-(1->4)-alpha-D-GlcNAc-diphospho-di-trans,poly-cis-dolichol + GDP + H(+) [RHEA:29519]
Member: GDP-Man:Man3GlcNAc2-PP-dolichol alpha-1,2-mannosyltransferase (EC 2.4.1.131). Genes: CERZMDRAFT_48070 (A0A6A6F897)
  an alpha-D-Man-(1->3)-[alpha-D-Man-(1->6)]-beta-D-Man-(1->4)-beta-D-GlcNAc-(1->4)-alpha-D-GlcNAc-diphospho-di-trans,poly-cis-dolichol + 2 GDP-alpha-D-mannose = an alpha-D-Man-(1->2)-alpha-D-Man-(1->2)-alpha-D-Man-(1->3)-[alpha-D-Man-(1->6)]-beta-D-Man-(1->4)-beta-D-GlcNAc-(1->4)-alpha-D-GlcNAc-diphospho-di-trans,poly-cis-dolichol + 2 GDP + 2 H(+) [RHEA:29523]
Member: dolichyl-P-Man:Man5GlcNAc2-PP-dolichol alpha-1,3-mannosyltransferase (EC 2.4.1.258). Genes: CERZMDRAFT_122283 (A0A6A6F6J2)
  an alpha-D-Man-(1->2)-alpha-D-Man-(1->2)-alpha-D-Man-(1->3)-[alpha-D-Man-(1->6)]-beta-D-Man-(1->4)-beta-D-GlcNAc-(1->4)-alpha-D-GlcNAc-diphospho-di-trans,poly-cis-dolichol + a di-trans,poly-cis-dolichyl beta-D-mannosyl phosphate = an alpha-D-Man-(1->2)-alpha-D-Man-(1->2)-alpha-D-Man-(1->3)-[alpha-D-Man-(1->3)-alpha-D-Man-(1->6)]-beta-D-Man-(1->4)-beta-D-GlcNAc-(1->4)-alpha-D-GlcNAc-diphospho-di-trans,poly-cis-dolichol + a di-trans,poly-cis-dolichyl phosphate + H(+) [RHEA:29527]
Member: dolichyl-P-Man:Man7GlcNAc2-PP-dolichol alpha-1,6-mannosyltransferase (EC 2.4.1.260). Genes: CERZMDRAFT_108187 (A0A6A6FVF1)
  an alpha-D-Man-(1->2)-alpha-D-Man-(1->2)-alpha-D-Man-(1->3)-[alpha-D-Man-(1->2)-alpha-D-Man-(1->3)-alpha-D-Man-(1->6)]-beta-D-Man-(1->4)-beta-D-GlcNAc-(1->4)-alpha-D-GlcNAc-diphospho-di-trans,poly-cis-dolichol + a di-trans,poly-cis-dolichyl beta-D-mannosyl phosphate = an alpha-D-Man-(1->2)-alpha-D-Man-(1->2)-alpha-D-Man-(1->3)-[alpha-D-Man-(1->2)-alpha-D-Man-(1->3)-[alpha-D-Man-(1->6)]-alpha-D-Man-(1->6)]-beta-D-Man-(1->4)-beta-D-GlcNAc-(1->4)-alpha-D-GlcNAc-diphospho-di-trans,poly-cis-dolichol + a di-trans,poly-cis-dolichyl phosphate + H(+) [RHEA:29535]
Member: dolichyl-P-Glc:Glc2Man9GlcNAc2-PP-dolichol alpha-1,2-glucosyltransferase (EC 2.4.1.256). Genes: CERZMDRAFT_46070 (A0A6A6F9I3)
  an alpha-D-Glc-(1->3)-alpha-D-Glc-(1->3)-alpha-D-Man-(1->2)-alpha-D-Man-(1->2)-alpha-D-Man-(1->3)-[alpha-D-Man-(1->2)-alpha-D-Man-(1->3)-[alpha-D-Man-(1->2)-alpha-D-Man-(1->6)]-alpha-D-Man-(1->6)]-beta-D-Man-(1->4)-beta-D-GlcNAc-(1->4)-alpha-D-GlcNAc-diphospho-di-trans,poly-cis-dolichol + a di-trans,poly-cis-dolichyl beta-D-glucosyl phosphate = a alpha-D-Glc-(1->2)-alpha-D-Glc-(1->3)-alpha-D-Glc-(1->3)-alpha-D-Man-(1->2)-alpha-D-Man-(1->2)-alpha-D-Man-(1->3)-[alpha-D-Man-(1->2)-alpha-D-Man-(1->3)-[alpha-D-Man-(1->2)-alpha-D-Man-(1->6)]-alpha-D-Man-(1->6)]-beta-D-Man-(1->4)-beta-D-GlcNAc-(1->4)-alpha-D-GlcNAc-diphospho-di-trans,poly-cis-dolichol + a di-trans,poly-cis-dolichyl phosphate + H(+) [RHEA:29543]
Member: dolichyl-P-Glc:Glc1Man9GlcNAc2-PP-dolichol alpha-1,3-glucosyltransferase (EC 2.4.1.265). Genes: CERZMDRAFT_94651 (A0A6A6FP42)
  an alpha-D-Glc-(1->3)-alpha-D-Man-(1->2)-alpha-D-Man-(1->2)-alpha-D-Man-(1->3)-[alpha-D-Man-(1->2)-alpha-D-Man-(1->3)-[alpha-D-Man-(1->2)-alpha-D-Man-(1->6)]-alpha-D-Man-(1->6)]-beta-D-Man-(1->4)-beta-D-GlcNAc-(1->4)-alpha-D-GlcNAc-diphospho-di-trans,poly-cis-dolichol + a di-trans,poly-cis-dolichyl beta-D-glucosyl phosphate = an alpha-D-Glc-(1->3)-alpha-D-Glc-(1->3)-alpha-D-Man-(1->2)-alpha-D-Man-(1->2)-alpha-D-Man-(1->3)-[alpha-D-Man-(1->2)-alpha-D-Man-(1->3)-[alpha-D-Man-(1->2)-alpha-D-Man-(1->6)]-alpha-D-Man-(1->6)]-beta-D-Man-(1->4)-beta-D-GlcNAc-(1->4)-alpha-D-GlcNAc-diphospho-di-trans,poly-cis-dolichol + a di-trans,poly-cis-dolichyl phosphate + H(+) [RHEA:31307]
Member: ditrans,polycis-polyprenyl diphosphate synthase [(2E,6E)-farnesyl diphosphate specific] (EC 2.5.1.87). Genes: CERZMDRAFT_65864 (A0A6A6FME6)
  n isopentenyl diphosphate + (2E,6E)-farnesyl diphosphate = a di-trans,poly-cis-polyprenyl diphosphate + n diphosphate [RHEA:53008]
Member: dolichyl-phosphate-mannose--protein mannosyltransferase (EC 2.4.1.109). Genes: CERZMDRAFT_63095 (A0A6A6EZQ7), CERZMDRAFT_66117 (A0A6A6FN68)
  a di-trans,poly-cis-dolichyl beta-D-mannosyl phosphate + L-threonyl-[protein] = 3-O-(alpha-D-mannosyl)-L-threonyl-[protein] + a di-trans,poly-cis-dolichyl phosphate + H(+) [RHEA:53396]
  a di-trans,poly-cis-dolichyl beta-D-mannosyl phosphate + L-seryl-[protein] = 3-O-(alpha-D-mannosyl)-L-seryl-[protein] + a di-trans,poly-cis-dolichyl phosphate + H(+) [RHEA:17377]
Member: mannosyl-oligosaccharide 1,2-alpha-mannosidase (EC 3.2.1.113). Genes: CERZMDRAFT_109020 (A0A6A6FV48)
  N(4)-(alpha-D-Man-(1->2)-alpha-D-Man-(1->2)-alpha-D-Man-(1->3)-[alpha-D-Man-(1->2)-alpha-D-Man-(1->3)-[alpha-D-Man-(1->2)-alpha-D-Man-(1->6)]-alpha-D-Man-(1->6)]-beta-D-Man-(1->4)-beta-D-GlcNAc-(1->4)-beta-D-GlcNAc)-L-asparaginyl-[protein] (N-glucan mannose isomer 9A1,2,3B1,2,3) + 4 H2O = N(4)-(alpha-D-Man-(1->3)-[alpha-D-Man-(1->3)-[alpha-D-Man-(1->6)]-alpha-D-Man-(1->6)]-beta-D-Man-(1->4)-beta-D-GlcNAc-(1->4)-beta-D-GlcNAc)-L-asparaginyl-[protein] (N-glucan mannose isomer 5A1,2) + 4 beta-D-mannose [RHEA:56008]
  N(4)-(alpha-D-Man-(1->2)-alpha-D-Man-(1->2)-alpha-D-Man-(1->3)-[alpha-D-Man-(1->3)-[alpha-D-Man-(1->2)-alpha-D-Man-(1->6)]-alpha-D-Man-(1->6)]-beta-D-Man-(1->4)-beta-D-GlcNAc-(1->4)-beta-D-GlcNAc)-L-asparaginyl-[protein] (N-glucan mannose isomer 8A1,2,3B1,3) + 3 H2O = N(4)-(alpha-D-Man-(1->3)-[alpha-D-Man-(1->3)-[alpha-D-Man-(1->6)]-alpha-D-Man-(1->6)]-beta-D-Man-(1->4)-beta-D-GlcNAc-(1->4)-beta-D-GlcNAc)-L-asparaginyl-[protein] (N-glucan mannose isomer 5A1,2) + 3 beta-D-mannose [RHEA:56028]
Member: mannosyl-oligosaccharide 1,2-alpha-mannosidase (EC 3.2.1.113). Genes: CERZMDRAFT_46301 (A0A6A6F935), CERZMDRAFT_60754 (A0A6A6F9U3)
  N(4)-(alpha-D-Man-(1->2)-alpha-D-Man-(1->2)-alpha-D-Man-(1->3)-[alpha-D-Man-(1->3)-[alpha-D-Man-(1->2)-alpha-D-Man-(1->6)]-alpha-D-Man-(1->6)]-beta-D-Man-(1->4)-beta-D-GlcNAc-(1->4)-beta-D-GlcNAc)-L-asparaginyl-[protein] (N-glucan mannose isomer 8A1,2,3B1,3) + 3 H2O = N(4)-(alpha-D-Man-(1->3)-[alpha-D-Man-(1->3)-[alpha-D-Man-(1->6)]-alpha-D-Man-(1->6)]-beta-D-Man-(1->4)-beta-D-GlcNAc-(1->4)-beta-D-GlcNAc)-L-asparaginyl-[protein] (N-glucan mannose isomer 5A1,2) + 3 beta-D-mannose [RHEA:56028]
  N(4)-(alpha-D-Man-(1->2)-alpha-D-Man-(1->2)-alpha-D-Man-(1->3)-[alpha-D-Man-(1->2)-alpha-D-Man-(1->3)-[alpha-D-Man-(1->2)-alpha-D-Man-(1->6)]-alpha-D-Man-(1->6)]-beta-D-Man-(1->4)-beta-D-GlcNAc-(1->4)-beta-D-GlcNAc)-L-asparaginyl-[protein] (N-glucan mannose isomer 9A1,2,3B1,2,3) + 4 H2O = N(4)-(alpha-D-Man-(1->3)-[alpha-D-Man-(1->3)-[alpha-D-Man-(1->6)]-alpha-D-Man-(1->6)]-beta-D-Man-(1->4)-beta-D-GlcNAc-(1->4)-beta-D-GlcNAc)-L-asparaginyl-[protein] (N-glucan mannose isomer 5A1,2) + 4 beta-D-mannose [RHEA:56008]
Member: polyprenal reductase (EC 1.3.1.94). Genes: CERZMDRAFT_110213 (A0A6A6FN15)
  a di-trans,poly-cis-dolichal + NADP(+) = a di-trans,poly-cis-polyprenal + NADPH + H(+) [RHEA:80727]
Other members. Genes: CERZMDRAFT_51283 (A0A6A6F4E9), CERZMDRAFT_46164 (A0A6A6F996), CERZMDRAFT_45603 (A0A6A6FA47), CERZMDRAFT_99110 (A0A6A6FBX2), CERZMDRAFT_106533 (A0A6A6FD86), CERZMDRAFT_68084 (A0A6A6FGC0), CERZMDRAFT_39555 (A0A6A6FJ96), CERZMDRAFT_111171 (A0A6A6FJN9), CERZMDRAFT_95006 (A0A6A6FMT5), CERZMDRAFT_35418 (A0A6A6FP41), CERZMDRAFT_65608 (A0A6A6FPI7), CERZMDRAFT_94243 (A0A6A6FRE2), CERZMDRAFT_33953 (A0A6A6FSQ0), CERZMDRAFT_33109 (A0A6A6FU61), CERZMDRAFT_19699 (A0A6A6FW00)

Pathway: protein glycosylation (protein modification) in Cercospora zeae-maydis SCOH1-5.
